A KEGG organism pathway
Organism: Nitrosomonas stercoris (Prokaryotes > Bacteria > Betaproteobacteria > Nitrosomonas)
Derived from the reference map by orthology, which does not show that the pathway is active here.

## Reactions
* UDP-glucose <=> UDP-glucuronate. UDP-glucose + H2O + 2 NAD+ <=> UDP-glucuronate + 2 NADH + 2 H+ (R00286, EC 1.1.1.22). Catalysed by UDPglucose 6-dehydrogenase: Nstercoris_00760.
* D-Glucose 1-phosphate => UDP-glucose. UTP + D-Glucose 1-phosphate <=> Diphosphate + UDP-glucose (R00289, EC 2.7.7.9). Catalysed by UTP--glucose-1-phosphate uridylyltransferase: Nstercoris_00363.
* D-Ribulose 5-phosphate <=> D-Xylulose 5-phosphate (R01529, EC 5.1.3.1). Catalysed by ribulose-phosphate 3-epimerase: Nstercoris_02023.
* D-Ribulose 1-phosphate <=> Glycerone phosphate + Glycolaldehyde (R12696, EC 4.1.2.17). Catalysed by L-fuculose-phosphate aldolase: Nstercoris_01103.

The pathway described above: Pentose and glucuronate interconversions - Nitrosomonas stercoris
KEGG pathway nst00040
Class: Metabolism > Carbohydrate metabolism
